Glycerophospholipid metabolism in Acidovorax carolinensis

Class: Membrane lipid metabolism. Proteins placed by automatic annotation (unreviewed entries).

Member: glycerol-3-phosphate dehydrogenase [NAD(P)(+)] (EC 1.1.1.94); glycerol-3-phosphate dehydrogenase (NAD(+)) (EC 1.1.1.8). Genes: gpsA (CBP34_04070, A0A240U0T2), gpsA (CBP36_04550, A0A240U9R2)
  sn-glycerol 3-phosphate + NAD(+) = dihydroxyacetone phosphate + NADH + H(+) [RHEA:11092]
  sn-glycerol 3-phosphate + NADP(+) = dihydroxyacetone phosphate + NADPH + H(+) [RHEA:11096]
